Organism: Anaerococcus nagyae. Proteins placed by automatic annotation (unreviewed entries).

Member: preQ1 synthase (EC 1.7.1.13). Genes: queF (DXA39_02140, A0A3E2TJB4)
  7-aminomethyl-7-carbaguanine + 2 NADP(+) = 7-cyano-7-carbaguanine + 2 NADPH + 3 H(+) [RHEA:13409]
Member: tRNA-guanosine(34) preQ1 transglycosylase (EC 2.4.2.29). Genes: tgt (DXA39_04980, A0A3E2TJZ8)
  7-aminomethyl-7-carbaguanine + guanosine(34) in tRNA = 7-aminomethyl-7-carbaguanosine(34) in tRNA + guanine [RHEA:24104]
Member: S-adenosylmethionine:tRNA ribosyltransferase-isomerase (EC 2.4.99.17). Genes: queA (DXA39_04975, A0A3E2TIM1)
  7-aminomethyl-7-carbaguanosine(34) in tRNA + S-adenosyl-L-methionine = epoxyqueuosine(34) in tRNA + adenine + L-methionine + 2 H(+) [RHEA:32155]
Member: epoxyqueuosine reductase (EC 1.17.99.6). Genes: queH (DXA39_05840, A0A3E2THF8)
  epoxyqueuosine(34) in tRNA + AH2 = queuosine(34) in tRNA + A + H2O [RHEA:32159]

Pathway: tRNA-queuosine biosynthesis (trna modification) in Anaerococcus nagyae.
